A KEGG organism pathway
Organism: Magnetococcus marinus (Prokaryotes > Bacteria > other Pseudomonadota > Magnetococcus)
Projected from a reference pathway through KEGG orthologs, so not all of it need apply to this organism.

Genes:
* Mmc1_1629: DNA-(apurinic or apyrimidinic site) lyase [K10773; EC 3.2.2.-, 4.2.99.18]
* Mmc1_0234: A/G-specific DNA-adenine glycosylase [K03575; EC 3.2.2.31]
* Mmc1_1621: DNA-(apurinic or apyrimidinic site) lyase / Formamidopyrimidine-DNA glycosylase [K10563; EC 3.2.2.23, 4.2.99.18]
* Mmc1_3405: phage SPO1 DNA polymerase-related protein [K21929; EC 3.2.2.27]
* Mmc1_2467: Exodeoxyribonuclease III [K01142; EC 3.1.11.2]
* Mmc1_1936: Endonuclease IV [K01151; EC 3.1.21.2]
* Mmc1_3261: DNA polymerase I [K02335; EC 2.7.7.7]
* Mmc1_1758: exonuclease RecJ [K07462; EC 3.1.-.-]
* Mmc1_3689: transcriptional regulator, Fis family [K01972; EC 6.5.1.2]

This pathway is Base excision repair - Magnetococcus marinus.
KEGG pathway mgm03410
Class: Genetic Information Processing > Replication and repair

Base excision repair (BER) is the predominant DNA damage repair pathway for the processing of small base lesions, derived from oxidation and alkylation damages. BER is normally defined as DNA repair initiated by lesion-specific DNA glycosylases and completed by either of the two sub-pathways: short-patch BER where only one nucleotide is replaced and long-patch BER where 2-13 nucleotides are replaced. Each sub-pathway of BER relies on the formation of protein complexes that assemble at the site of the DNA lesion and facilitate repair in a coordinated fashion. This process of complex formation appears to provide an increase in specificity and efficiency to the BER pathway, thereby facilitating the maintenance of genome integrity by preventing the accumulation of highly toxic repair intermediates.
